# Arabinogalactan biosynthesis - Mycobacterium - Gordonia jinghuaiqii
KEGG pathway gji00572
Organism: Gordonia jinghuaiqii (Prokaryotes > Bacteria > Actinomycetota > Gordonia)
Genes are placed on KEGG's reference pathway by orthology. The organism may not use every step.
Class: Metabolism > Glycan biosynthesis and metabolism

Just like lipoarabinomannan (map00571), arabinogalactan (AG) is a major heteropolysaccharide found on the mycobacterium cell wall. AG consists of a linear galactan chain of galactofuranosyl (Galf) residues covalently connected to peptidoglycan (PG), with branches of three similar arabinan chains comprising arabinofuranosyl (Araf) residues. The non-reducing ends of arabinans are often covalently attached to the long fatty acids of mycolic acids. Thus, the covalently linked network of PG and mycolylated AG, termed the mycolyl-arabinogalactan-peptidoglycan (mAGP) complex, forms an exceptionally robust cell wall and provides a permeability barrier to antibiotics.

[Galactofuranan biosynthesis, decaprenyl phosphate + UDP-GlcNAc (+ dTDP-Rha/UDP-Galf) => GL-5 (module M00888, complete in this genome)]
Step 1: Decaprenol phosphate + UDP-N-acetyl-D-glucosamine => GlcNAc-pyrophosphoryldecaprenol. UDP-N-acetyl-D-glucosamine + Decaprenol phosphate <=> UMP + GlcNAc-pyrophosphoryldecaprenol (R12075, EC 2.7.8.35). Catalysed by UDP-GlcNAc:undecaprenyl-phosphate/decaprenyl-phosphate GlcNAc-1-phosphate transferase: H1R19_09265.
Step 2: GlcNAc-pyrophosphoryldecaprenol + dTDP-L-rhamnose => Rhamnosyl-N-acetyl-glucosaminyl-decaprenyl diphosphate. dTDP-L-rhamnose + GlcNAc-pyrophosphoryldecaprenol <=> dTDP + Rhamnosyl-N-acetyl-glucosaminyl-decaprenyl diphosphate (R12077, EC 2.4.1.289). Catalysed by N-acetylglucosaminyl-diphospho-decaprenol L-rhamnosyltransferase: H1R19_09005.
Step 3: Rhamnosyl-N-acetyl-glucosaminyl-decaprenyl diphosphate + UDP-alpha-D-galactofuranose => Glycolipid 3. UDP-alpha-D-galactofuranose + Rhamnosyl-N-acetyl-glucosaminyl-decaprenyl diphosphate <=> UDP + Glycolipid 3 (R12078, EC 2.4.1.287). Catalysed by rhamnopyranosyl-N-acetylglucosaminyl-diphospho-decaprenol beta-1,3/1,4-galactofuranosyltransferase: H1R19_01190.
Step 4: Glycolipid 3 => Glycolipid 4. UDP-alpha-D-galactofuranose + Glycolipid 3 <=> UDP + Glycolipid 4 (R12079, EC 2.4.1.287). Catalysed by rhamnopyranosyl-N-acetylglucosaminyl-diphospho-decaprenol beta-1,3/1,4-galactofuranosyltransferase: H1R19_01190.
Step 5: Glycolipid 4 => Glycolipid 5. UDP-alpha-D-galactofuranose + Glycolipid 4 <=> UDP + Glycolipid 5 (R12080, EC 2.4.1.288). Catalysed by galactofuranosylgalactofuranosylrhamnosyl-N-acetylglucosaminyl-diphospho-decaprenol beta-1,5/1,6-galactofuranosyltransferase: H1R19_00910.

[Further reactions]
  AGP + Trehalose monomycolate => mAGP. Trehalose monomycolate + AGP <=> alpha,alpha-Trehalose + mAGP (R13278, EC 2.3.1.-). Catalysed by diacylglycerol O-acyltransferase / trehalose O-mycolyltransferase / mycolyltransferase Ag85: H1R19_00930, H1R19_18020.

[Other genes on the map]
  H1R19_01135: galactan 5-O-arabinofuranosyltransferase [K13686; EC 2.4.2.46]
  H1R19_00925: hypothetical protein [K13687; EC 2.4.2.-]
  H1R19_10885: DUF2029 domain-containing protein [K16647; EC 2.4.2.47]
  H1R19_01085: arabinosyltransferase [K11385; EC 2.4.2.-]
  H1R19_01105: arabinosyltransferase [K11385; EC 2.4.2.-]
  H1R19_01080: arabinosyltransferase [K11386; EC 2.4.2.-]
  H1R19_01100: arabinosyltransferase [K11386; EC 2.4.2.-]
  H1R19_08995: LCP family protein [K27775]

[Compounds on the reference map, across all species]
Arabinogalactan; Decaprenol phosphate; dTDP-L-rhamnose; Crosslinked peptidoglycan; AGP; Mycobacterial trehalose monomycolate; Trehalose monomycolate; mAGP; UDP-N-acetyl-D-glucosamine; GlcNAc-pyrophosphoryldecaprenol; Rhamnosyl-N-acetyl-glucosaminyl-decaprenyl diphosphate; Glycolipid 3; Glycolipid 4; Glycolipid 5; C50-P-P-GlcNAc-Rha-linked galactan polymer; (Araf)1 (Galf)12 (GlcNAc)1 (LRha)1 (PP-C50)1; UDP-alpha-D-galactofuranose

[Modules complete in this genome]
  Galactofuranan biosynthesis, decaprenyl phosphate + UDP-GlcNAc (+ dTDP-Rha/UDP-Galf) => GL-5 (M00888)

[Related pathways]
  Mycolic acid biosynthesis; Amino sugar and nucleotide sugar metabolism; Polyketide sugar unit biosynthesis; Peptidoglycan biosynthesis
